AGORA2 Anaeroglobus geminatus F0357: Lipopolysaccharide biosynthesis
Organism: Anaeroglobus geminatus F0357
30 reactions and 12 genes.

- D-Arabinose 5-phosphate + H2O + Phosphoenolpyruvate <-> 3-Deoxy-D-manno-octulosonate 8-phosphate + phosphate in the cytosol. 3-deoxy-D-manno-octulosonic-acid 8-phosphate synthease, reversible (EC 2.5.1.55), encoded by HMPREF0080_RS01640.
- H2O + 3-Deoxy-D-manno-octulosonate 8-phosphate -> 3-Deoxy-D-manno-2-octulosonate + phosphate in the cytosol. 3-deoxy-manno-octulosonate-8-phosphatase (EC 3.1.3.45), encoded by HMPREF0080_RS01650.
- CTP + 3-Deoxy-D-manno-2-octulosonate -> CMP-3-deoxy-D-manno-octulosonate + Diphosphate in the cytosol. 3-deoxy-manno-octulosonate cytidylyltransferase (EC 2.7.7.38), encoded by HMPREF0080_RS01635.
- CMP-3-deoxy-D-manno-octulosonate + KDO-lipid IV(A) <-> CMP + H+ + KDO(2)-lipid IV(A) in the cytosol. 3-deoxy-D-manno-octulosonic acid transferase (EC 2.4.99.13), encoded by HMPREF0080_RS01625.
- Dodecanoyl-ACP (n-C12:0ACP) + KDO(2)-lipid IV(A) -> acyl carrier protein + KDO(2)-lipid IV(A) with laurate in the cytosol. Endotoxin Synthesis (lauroyl transferase) (EC 2.3.1.-), encoded by HMPREF0080_RS01960.
- KDO(2)-lipid IV(A) with laurate + Myristoyl-ACP (n-C14:0ACP) -> acyl carrier protein + KDO(2)-lipid (A) in the cytosol. Endotoxin Synthesis (myristoyl transferase) (EC 2.3.1.-), no gene assigned.
- ADP-L-glycero-D-manno-heptose + KDO(2)-lipid (A) -> ADP + H+ + heptosyl-kdo2-lipidA in the cytosol. heptosyltransferase I (LPS core synthesis) (EC 2.4.1.-), no gene assigned.
- ADP-L-glycero-D-manno-heptose + heptosyl-kdo2-lipidA -> ADP + H+ + heptosyl-heptosyl-kdo2-lipidA in the cytosol. heptosyltransferase II (LPS core synthesis) (EC 2.4.1.-), encoded by HMPREF0080_RS05550.
- ATP + heptosyl-heptosyl-kdo2-lipidA -> ADP + H+ + phospho-heptosyl-heptosyl-kdo2-lipidA in the cytosol. LPS heptose kinase I (LPS core synthesis) (EC 2.7.1.166), no gene assigned.
- ADP-L-glycero-D-manno-heptose + phospho-heptosyl-heptosyl-kdo2-lipidA -> ADP + H+ + heptosyl-phospho-heptosyl-heptosyl-kdo2-lipidA in the cytosol. heptosyltransferase III (LPS core synthesis) (EC 2.4.1.-), no gene assigned.
- ATP + heptosyl-phospho-heptosyl-heptosyl-kdo2-lipidA -> ADP + H+ + phospho-heptosyl-phospho-heptosyl-heptosyl-kdo2-lipidA in the cytosol. LPS heptose kinase II (LPS core synthesis) (EC 2.7.1.167), no gene assigned.
- CMP-3-deoxy-D-manno-octulosonate + phospho-heptosyl-phospho-heptosyl-heptosyl-kdo2-lipidA -> CMP + H+ + kdo-phospho-heptosyl-phospho-heptosyl-heptosyl-kdo2-lipidA in the cytosol. 3-deoxy-D-manno-octulosonic acid transferase III (LPS core biosynthesis) (EC 2.4.99.12), no gene assigned.
- dTDP-L-rhamnose + kdo-phospho-heptosyl-phospho-heptosyl-heptosyl-kdo2-lipidA -> dTDP + H+ + inner core oligosaccharide lipid A (E coli) in the cytosol. rhamnosyltransferase I (LPS core biosynthesis) (EC 2.4.1.-), no gene assigned.
- inner core oligosaccharide lipid A (E coli) + UDPglucose -> glucosyl-inner core oligosaccharide lipid A + H+ + UDP in the cytosol. glucosyltransferase I (LPS core synthesis) (EC 2.4.1.-), no gene assigned.
- glucosyl-inner core oligosaccharide lipid A + UDPglucose -> galactosyl-glucosyl-inner core oligosaccharide lipid A + H+ + UDP in the cytosol. galactosyltransferase I (LPS core synthesis) (EC 2.4.1.-), no gene assigned.
- galactosyl-glucosyl-inner core oligosaccharide lipid A + UDPglucose -> glucosyl-galactosyl-glucosyl-inner core oligosaccharide lipid A + H+ + UDP in the cytosol. glucosyltransferase II (LPS core synthesis) (EC 2.4.1.-), no gene assigned.
- glucosyl-galactosyl-glucosyl-inner core oligosaccharide lipid A + UDPglucose -> glucosyl-glucosyl-galactosyl-glucosyl-inner core oligosaccharide lipid A + H+ + UDP in the cytosol. glucosyltransferase III (LPS core synthesis) (EC 2.4.1.-), no gene assigned.
- ADP-L-glycero-D-manno-heptose + glucosyl-glucosyl-galactosyl-glucosyl-inner core oligosaccharide lipid A -> ADP + core oligosaccharide lipid A + H+ in the cytosol. heptosyltransferase IV (LPS core synthesis) (EC 2.4.1.56), no gene assigned.
- CMP-3-deoxy-D-manno-octulosonate + 2,3,23-Tetrakis(beta-hydroxymyristoyl)-D-glucosaminyl-1,6-beta-D-glucosamine 1,4-bisphosphate -> CMP + H+ + KDO-lipid IV(A) in the cytosol. 3-deoxy-D-manno-octulosonic acid transferase (EC 2.4.99.12), encoded by HMPREF0080_RS01625.
- Sedoheptulose 7-phosphate <-> D-Glycero-D-manno-heptose 7-phosphate in the cytosol. sedoheptulose 7-phosphate isomerase (reversible) (EC 5.3.1.-), no gene assigned.
- ATP + D-Glycero-D-manno-heptose 7-phosphate -> ADP + D-Glycero-D-manno-heptose 1,7-bisphosphate + H+ in the cytosol. D-glycero-D-manno-heptose 7-phosphate kinase (EC 2.7.1.167, 2.7.7.70), no gene assigned.
- D-Glycero-D-manno-heptose 1,7-bisphosphate + H2O -> D-Glycero-D-manno-heptose 1-phosphate + phosphate in the cytosol. D-glycero-D-manno-heptose 1,7-bisphosphate phosphatase (EC 3.1.3.82, 3.1.3.83), encoded by HMPREF0080_RS05540.
- ATP + D-Glycero-D-manno-heptose 1-phosphate + H+ -> ADP-D-glycero-D-manno-heptose + Diphosphate in the cytosol. D-glycero-D-manno-hepose 1-phosphate adenyltransferase (EC 2.7.1.167, 2.7.7.70), no gene assigned.
- ADP-D-glycero-D-manno-heptose -> ADP-L-glycero-D-manno-heptose in the cytosol. ADP-D-glycero-D-manno-heptose epimerase (EC 5.1.3.20), encoded by HMPREF0080_RS05535.
- dTDP-4-dehydro-6-deoxy-L-mannose(2-) + H+ + NADPH <-> dTDP-L-rhamnose + NADP+ in the cytosol. dTDP-4-dehydrorhamnose reductase, reversible (EC 1.1.1.133), no gene assigned.
- H2O + UDP-3-O-(3-hydroxytetradecanoyl)-N-acetylglucosamine -> Acetate + UDP-3-O-(3-hydroxytetradecanoyl)-D-glucosamine in the cytosol. UDP-3-O-acetylglucosamine deacetylase (EC 3.5.1.108), encoded by HMPREF0080_RS04715.
- (R)-3-Hydroxytetradecanoyl-[acyl-carrier protein] + UDP-3-O-(3-hydroxytetradecanoyl)-D-glucosamine -> acyl carrier protein + H+ + UDP-2,3-bis(3-hydroxytetradecanoyl)glucosamine in the cytosol. UDP-3-O-(3-hydroxymyristoyl)glucosamine acyltransferase (EC 2.3.1.191), encoded by HMPREF0080_RS01955.
- 2,3-Bis(3-hydroxytetradecanoyl)-beta-D-glucosaminyl 1-phosphate + UDP-2,3-bis(3-hydroxytetradecanoyl)glucosamine -> H+ + Lipid A Disaccharide + UDP in the cytosol. Lipid A disaccaride synthase (EC 2.4.1.182), encoded by HMPREF0080_RS01615.
- ATP + Lipid A Disaccharide -> ADP + H+ + 2,3,23-Tetrakis(beta-hydroxymyristoyl)-D-glucosaminyl-1,6-beta-D-glucosamine 1,4-bisphosphate in the cytosol. Tetraacyldisaccharide 4kinase (EC 2.7.1.130), encoded by HMPREF0080_RS01630.
- H2O + UDP-2,3-bis(3-hydroxytetradecanoyl)glucosamine -> 2 H+ + 2,3-Bis(3-hydroxytetradecanoyl)-beta-D-glucosaminyl 1-phosphate + UMP in the cytosol. UDP-sugar hydrolase (EC 3.6.1.45), no gene assigned.

Genes: HMPREF0080_RS05535, HMPREF0080_RS01625, HMPREF0080_RS01960, HMPREF0080_RS05540, HMPREF0080_RS05550, HMPREF0080_RS01635, HMPREF0080_RS01650, HMPREF0080_RS01640, HMPREF0080_RS01615, HMPREF0080_RS01630, HMPREF0080_RS01955, HMPREF0080_RS04715